EPHA5
Organism: Callithrix jacchus

Ligands in cell-cell communication lists:
- EFNA1: listed by ConnectomeDB2025; inferred from the human pair; PMID 22568954, 8755474
- EFNA2: listed by ConnectomeDB2025; inferred from the human pair; PMID 10531456, 22568954
- EFNA3: listed by ConnectomeDB2025; inferred from the human pair; PMID 10516308, 22568954
- EFNA4: listed by ConnectomeDB2025; inferred from the human pair; PMID 22568954, 8755474
- EFNA5: listed by ConnectomeDB2025; inferred from the human pair; PMID 10531456, 22568954